Organism: Equus caballus

Ligands in cell-cell communication lists:
PTPRD: listed by ConnectomeDB2025; inferred from the human pair; PMID 23345436
PTPRF: listed by ConnectomeDB2025; inferred from the human pair; PMID 20139422, 23345436
PTPRS: listed by ConnectomeDB2025; inferred from the human pair; PMID 20139422, 23345436

Receptor: LRRC4B